Organism: Trichoderma atroviride IMI 206040. Proteins placed by automatic annotation (unreviewed entries).

Sub-pathway: xanthine from guanine
Step 1 of 1: guanine deaminase (EC 3.5.4.3). Genes: TRIATDRAFT_133589 (G9NIE3)
  guanine + H2O + H(+) = xanthine + NH4(+) [RHEA:14665]

Pathway: guanine degradation (purine metabolism) in Trichoderma atroviride IMI 206040.
